Organism: Kocuria rhizophila DC2201. Proteins placed by automatic annotation (unreviewed entries).

Sub-pathway: selenocysteinyl-tRNA(Sec) from L-seryl-tRNA(Sec) (bacterial route)
Step 1 of 1: L-seryl-tRNA(Sec) selenium transferase (EC 2.9.1.1). Genes: selA (KRH_07830, B2GKB0)
  L-seryl-tRNA(Sec) + selenophosphate + H(+) = L-selenocysteinyl-tRNA(Sec) + phosphate [RHEA:22728]

Pathway: selenocysteinyl-tRNA(Sec) biosynthesis (aminoacyl-trna biosynthesis) in Kocuria rhizophila DC2201.
